Organism: Flavimobilis marinus. Proteins placed by automatic annotation (unreviewed entries).

Sub-pathway: 1-deoxy-D-xylulose 5-phosphate from D-glyceraldehyde 3-phosphate and pyruvate
Step 1 of 1: 1-deoxy-D-xylulose-5-phosphate synthase (EC 2.2.1.7). Genes: dxs (SAMN04488035_1411, A0A1I2FM22)
  D-glyceraldehyde 3-phosphate + pyruvate + H(+) = 1-deoxy-D-xylulose 5-phosphate + CO2 [RHEA:12605]

Pathway: 1-deoxy-D-xylulose 5-phosphate biosynthesis (metabolic intermediate biosynthesis) in Flavimobilis marinus.
